MapMan bin: Coenzyme metabolism > prenylquinone biosynthesis > ubiquinone biosynthesis > hydroxylase (COQ6)
Species: Fragaria vesca
Database: MapMan bin assignment (PLAZA 5.0)
Identifier: 7.8.3.4
Parent bin: Coenzyme metabolism > prenylquinone biosynthesis > ubiquinone biosynthesis

Genes assigned to this bin (1):
- FvH4_5g03680
